A KEGG organism pathway
Organism: Faecalibacillus intestinalis (Prokaryotes > Bacteria > other Bacillota > Faecalibacillus)
Genes are placed on KEGG's reference pathway by orthology. The organism may not use every step.

## Reactions
- Oxaloacetate + Propanoyl-CoA <=> 2-Methylcitrate. 2-Methylcitrate + CoA <=> Propanoyl-CoA + Oxaloacetate + H2O (R00931, EC 2.3.3.5). Catalysed by 2-methylcitrate synthase: Fi14EGH31_14600.
- (Z)-But-2-ene-1,2,3-tricarboxylate <=> (2S,3R)-3-Hydroxybutane-1,2,3-tricarboxylate. (2S,3R)-3-Hydroxybutane-1,2,3-tricarboxylate <=> (Z)-But-2-ene-1,2,3-tricarboxylate + H2O (R04425, EC 4.2.1.99). Catalysed by aconitate hydratase A / 2-methylisocitrate dehydratase: Fi14EGH31_02350.
- Propanoyl phosphate <=> Propanoyl-CoA. Propanoyl-CoA + Orthophosphate <=> Propanoyl phosphate + CoA (R00921, EC 2.3.1.8). Catalysed by putative phosphotransacetylase: pduL (Fi14EGH31_05100).
- 2-Oxobutanoate <=> Propanoyl-CoA. 2-Oxobutanoate + CoA <=> Propanoyl-CoA + Formate (R06987, EC 2.3.1.54). Catalysed by formate C-acetyltransferase: pflB (Fi14EGH31_23910).
- Propanoate <=> Propanoyl phosphate. ATP + Propanoate <=> ADP + Propanoyl phosphate (R01353, EC 2.7.2.1). Catalysed by acetate kinase: ackA_1 (Fi14EGH31_15840), ackA_2 (Fi14EGH31_17140).
- Acetyl-CoA => Malonyl-CoA. ATP + Acetyl-CoA + HCO3- <=> ADP + Orthophosphate + Malonyl-CoA (R00742, EC 6.4.1.2). Catalysed by acetyl-CoA carboxylase, biotin carboxylase subunit: accC (Fi14EGH31_06480); acetyl-CoA carboxylase carboxyl transferase subunit alpha: accA (Fi14EGH31_06500); acetyl-CoA carboxylase carboxyl transferase subunit beta: accD (Fi14EGH31_06490); acetyl-CoA carboxylase biotin carboxyl carrier protein: Fi14EGH31_06470.
- Propane-1,2-diol <=> (S)-Lactaldehyde. Propane-1,2-diol + NAD+ <=> (S)-Lactaldehyde + NADH + H+ (R02257, EC 1.1.1.77). Catalysed by lactaldehyde reductase: fucO (Fi14EGH31_05910).

This pathway is Propanoate metabolism - Faecalibacillus intestinalis.
KEGG pathway fit00640
Class: Metabolism > Carbohydrate metabolism
